Toluene degradation - Acutalibacter muris
KEGG pathway amur00623
Organism: Acutalibacter muris (Prokaryotes > Bacteria > Clostridia > Acutalibacter)
The steps and any description are KEGG's general ones. This genome's genes are matched to them by orthology.
Class: Metabolism > Xenobiotics biodegradation and metabolism

[Reactions]
* 3-Chloro-2-methyldienelactone => 3-Chloro-2-methylmaleylacetate. 3-Chloro-2-methyldienelactone + H2O <=> 3-Chloro-2-methylmaleylacetate (R09220, EC 3.1.1.45). Catalysed by carboxymethylenebutenolidase: ADH66_18170.
* 2-Chloro-5-methyl-cis-dienelactone => 2-Chloro-5-methylmaleylacetate. 2-Chloro-5-methyl-cis-dienelactone + H2O <=> 2-Chloro-5-methylmaleylacetate (R09222, EC 3.1.1.45). Catalysed by carboxymethylenebutenolidase: ADH66_18170.
